EMBL GEMs Erwinia billingiae Eb661, a genome-scale metabolic model of Erwinia billingiae Eb661: subsystems with one or two reactions
The model file names no subsystems; reactions are grouped by the subsystem or pathway that their identifiers have in BiGG, VMH, KEGG or MetaCyc, so a group may be only a fragment of its pathway.

PHAs Metabolism
1. 3 Hydroxyacyl ACPCoA Transacylase (3HAACOAT60)
   (R)-3-Hydroxyhexanoyl-[acyl-carrier protein] + CoA ⇌ Acyl carrier protein + (R)-Hydroxyhexanoyl-CoA  (cytosol)
2. 3R  3 Hydroxyacyl CoANADP oxidoreductase (RHACOAR60), EC 1.1.1.36
   3-Oxohexanoyl-CoA + H+ + NADPH ⇌ NADP+ + (R)-Hydroxyhexanoyl-CoA  (cytosol)
   Genes: EBC_RS15790 [WP_013202830_1]

Urea cycle and metabolism of amino groups
1. 4-Aminobutyraldehyde:NAD+ oxidoreductase (4ABUTD), EC 1.2.1.3
   4-Aminobutanal + H2O + NADP+ → 4-Aminobutanoate + 2 H+ + NADPH  (cytosol)
   Genes: EBC_RS18955 [WP_013203469_1]

Tyrosine metabolism
1. 4 carboxy 2 hydroxymuconate 6 semialdehyde dehydrogenase (4C2HM6SADH), EC 1.2.1.60
   H2O + NAD+ + 2-Hydroxy-5-carboxymethylmuconate-Semialdehyde → 2 H+ + NADH + 5-Carboxymethyl-2-hydroxymuconate  (cytosol)
2. 2-hydroxyhepta-2,4-diene-1,7-dioate isomerase (HHDDI)
   2-Hydroxyhepta-2-4-dienedioate ⇌ 2-Oxohept-3-ene-1,7-dioate  (cytosol)
   Genes: EBC_RS19230 [WP_013203514_1]

Aromatic Compounds Degradation, B Ketoadipate pathway
1. 4 hydroxybenzoate NADPHoxygen oxidoreductase  3 hydroxylating (4HBHYOX), EC 1.14.13.33
   4-Hydroxybenzoate + H+ + NADPH + O2 → H2O + NADP+ + 3,4-Dihydroxybenzoate  (cytosol)
   Genes: EBC_RS01100 [WP_013199983_1]
2. Dehydroshikimate dehydratase (DHSKDH), EC 4.2.1.118
   3-Dehydroshikimate → H2O + 3,4-Dihydroxybenzoate  (cytosol)
   Genes: EBC_RS14205 [WP_013202509_1]

Carbohydrate Metabolism
1. Acetolactate decarboxylase (ACLDC), EC 4.1.1.5
   (S)-2-Acetolactate + H+ → CO2 + R Acetoin  (cytosol)
   Genes: budA [WP_013200053_1]

Vitamins and Cofactor Biosynthesis
1. Acyl Carrier Protein Synthase (ACPS), EC 3.6.1.-
   CoA + H2O → 2 H+ + Pantetheine 4'-phosphate + Adenosine 3',5'-bisphosphate  (cytosol)
   Genes: EBC_RS14030 [WP_013202472_1]

Redox Metabolism
1. Aldehyde dehydrogenase  formaldehyde  NAD (ALDD1), EC 1.2.1.46
   Formaldehyde + H2O + NAD+ → Formate + 2 H+ + NADH  (cytosol)
   Genes: EBC_RS03190 [WP_013200370_1] or EBC_RS15905 [WP_013202852_1]

ATP-driven transport
1. L-arginine transport via ABC system (ARGabc), EC 3.6.3.21
   ATP [cytosol] + H2O [cytosol] + L-Arginine [extracellular space] → ADP [cytosol] + L-Arginine [cytosol] + H+ [cytosol] + Phosphate [cytosol]
   Genes: (EBC_RS07885 [WP_013201265_1] and EBC_RS21200 [WP_013203914_1] and EBC_RS21265 [WP_013203928_1]) or (EBC_RS09105 [WP_013201497_1] and artM [WP_013201498_1] and artQ [WP_013201499_1] and WP_071822107.1) or (hisP [WP_013203116_1] and EBC_RS17210 [WP_013203117_1] and EBC_RS17215 [WP_013203118_1] and argT [WP_013203119_1])
2. L-lysine transport via ABC system (LYSabc), EC 3.6.3.21
   ATP [cytosol] + H2O [cytosol] + L-Lysine [extracellular space] → ADP [cytosol] + H+ [cytosol] + L-Lysine [cytosol] + Phosphate [cytosol]
   Genes: hisP [WP_013203116_1] and EBC_RS17210 [WP_013203117_1] and EBC_RS17215 [WP_013203118_1] and argT [WP_013203119_1]

Urea cycle/amino group metabolism
1. Arginase (ARGN), EC 3.5.3.1
   L-Arginine + H2O → Ornithine + Urea  (cytosol)
   Genes: EBC_RS15405 [WP_013202750_1]

ARG transport
1. Arginine/ornithine antiporter (ARGORNt7)
   Ornithine [cytosol] + L-Arginine [extracellular space] ⇌ L-Arginine [cytosol] + Ornithine [extracellular space]
   Genes: EBC_RS11825 [WP_013202022_1]

Alanine, aspartate and glutamate metabolism
1. Aspartate 4-decarboxylase (ASP4DC), EC 4.1.1.12
   L-Aspartate + H+ → L-Alanine + CO2  (cytosol)
   Genes: EBC_RS04325 [WP_013200586_1]

Glycine, serine and threonine metabolism
1. Betaine-aldehyde dehydrogenase (BETALDHx), EC 1.2.1.8
   Betaine aldehyde + H2O + NAD+ → Glycine betaine + 2 H+ + NADH  (cytosol)
   Genes: betB [WP_081461053_1]

Alternate Carbon and Nitrogen source, Amines and Polyamines Metabolism
1. Betaine-aldehyde dehydrogenase (BETALDHy), EC 1.2.1.8
   Betaine aldehyde + H2O + NADP+ → Glycine betaine + 2 H+ + NADPH  (cytosol)
   Genes: betB [WP_081461053_1]

Starch and sucrose metabolism
1. Beta-glucosidase (BGLA), EC 3.2.1.74
   H2O + Cellobiose → 2 D-Glucose  (cytosol)
   Genes: EBC_RS20905 [WP_013203854_1]
2. Alpha,alpha-trehalase (TREHe), EC 3.2.1.28
   H2O + Trehalose → 2 D-Glucose  (extracellular space)
   Genes: treA [WP_013201743_1]

Other Amino Acid Metabolism
1. Choline dehydrogenase (CHOLD), EC 1.1.1.1
   Choline + NAD+ → Betaine aldehyde + H+ + NADH  (cytosol)
   Genes: betA [WP_013201963_1] or adhE [WP_013202419_1]
2. D amino acid oxidase (DALAOX), EC 1.4.3.3
   D-Alanine + H2O + O2 → Hydrogen peroxide + Ammonium + Pyruvate  (cytosol)
   Genes: EBC_RS15870 [WP_013202845_1]

Nucleotides
1. Adenylate kinase (CPK1)
   CMP + CTP ⇌ 2 CDP  (cytosol)
   Genes: adk [WP_013201081_1]
2. Adenylate kinase (CYTK2_1)
   CTP + DCMP ⇌ CDP + DCDP  (cytosol)
   Genes: adk [WP_013201081_1]

Methane metabolism
1. Formate dehydrogenase (FDH), EC 1.2.1.2
   Formate + NAD+ → CO2 + NADH  (cytosol)
   Genes: EBC_RS13515 [WP_013202365_1] and fdhD [WP_013204533_1]

Energy Metabolism
1. Quinon:iron(III) oxidoreductase (FERIRDe)
   2 Fe3+ [extracellular space] + Ubiquinol [cytosol] → 2 Fe2+ [extracellular space] + 2 H+ [extracellular space] + Ubiquinone [cytosol]
2. Ferredoxin NADPH linked hydrogenase (HYDFDN2r)
   2 H2 + NADP+ + Ferredoxin (oxidized form 4:2) ⇌ 3 H+ + NADPH + Ferredoxin (reduced form 4:2)  (cytosol)

Iron uptake and metabolism
1. Flavodoxin reductase (NADPH) (FLDR2)
   2 Flavodoxin semi oxidized + NADPH → 2 Flavodoxin reduced + H+ + NADP+  (cytosol)
   Genes: (fpr [WP_013200185_1] and fldA [WP_013201301_1]) or (fpr [WP_013200185_1] and fldB [WP_013203644_1])

Membrane bioenergetics
1. FMN reductase  NADPH dependent (FMNRy)
   FMN + H+ + NADPH → NADP+ + Flavin mononucleotide reduced  (cytosol)
   Genes: nfsA [WP_013201487_1]

Calvin cycle/Pentose phosphate pathway
1. Glyoxalase I; Ni-dependent (GLYOX_1), EC 4.4.1.5
   (R)-S-Lactoylglutathione ⇌ Reduced glutathione + Methylglyoxal  (cytosol)
   Genes: gloA [WP_013201941_1]

Purine metabolism
1. Gnnuc (GNNUC), EC 3.2.2.8
   Guanosine + H2O → Guanine + D-Ribose  (cytosol)
   Genes: EBC_RS20935 [WP_013203862_1]

Glutathione metabolism
1. Glutathione peridoxase (GTHPi), EC 1.11.1.9
   2 Reduced glutathione + Hydrogen peroxide → Oxidized glutathione + 2 H2O  (cytosol)
   Genes: EBC_RS11255 [WP_013201910_1] or EBC_RS15370 [WP_041692042_1]

Nucleotide Metabolism
1. 5-Methylcytosine aminohydrolase (MCSNAH), EC 3.5.4.1
   H+ + H2O + 5-Methylcytosine ⇌ Ammonium + Thymine  (cytosol)
   Genes: tadA [WP_013203418_1]

Polyprenyl Metabolism
1. 2C-methyl-D-erythritol 2,4 cyclodiphosphate dehydratase (MECDPDH)
   2-C-methyl-D-erythritol 2,4-cyclodiphosphate + H+ → 1-hydroxy-2-methyl-2-(E)-butenyl 4-diphosphate + H2O  (cytosol)
   Genes: ispG [WP_013203392_1]

Inositol phosphate metabolism
1. Myo Inositol 1 phosphate synthase (MI1PS), EC 5.5.1.4
   D-Glucose 6-phosphate → 1D-myo-Inositol 1-phosphate  (cytosol)

1 2 Propanediol Catabolism
1. Methylmalonate-semialdehyde dehydrogenase (propanol) (MMSAD2), EC 1.2.1.87
   CoA + NAD+ + Propanal ⇌ H+ + NADH + Propanoyl-CoA  (cytosol)

Inositol Metabolism
1. Methylmalonate-semialdehyde dehydrogenase (malonic semialdehyde) (MMSAD3), EC 1.2.1.27
   CoA + Malonate semialdehyde + NAD+ → Acetyl-CoA + CO2 + NADH  (cytosol)
   Genes: EBC_RS23025 [WP_013204271_1]

Oxidoreduction of electron transfer metabolites
1. NADH dehydrogenase (ubiquinone-8 & 3.5 protons) (NADH6), EC 1.6.5.3
   4.5 H+ [cytosol] + NADH [cytosol] + Ubiquinone-8 [cytosol] → NAD+ [cytosol] + Ubiquinol-8 [cytosol] + 3.5 H+ [extracellular space]
   Genes: nuoN [WP_013203080_1] and nuoM [WP_013203081_1] and nuoL [WP_013203082_1] and nuoK [WP_013203083_1] and nuoJ [WP_013203084_1] and nuoI [WP_013203085_1] and nuoH [WP_013203086_1] and nuoG [WP_013203087_1] and nuoF [WP_013203088_1] and nuoE [WP_013203089_1] and nuoC [WP_013203090_1] and EBC_RS17095 [WP_013203091_1] and EBC_RS17100 [WP_013203092_1]
2. Succinyl-coA reductase (NADPH) (SSCOARy), EC 1.2.1.76
   H+ + NADPH + Succinyl-CoA ⇌ CoA + NADP+ + Succinic semialdehyde  (cytosol)
   Genes: EBC_RS15910 [WP_013202853_1]

Other
1. Ammomnium proton dissociation (NH3c)
   H+ + Ammonia ⇌ Ammonium  (cytosol)
   Genes: none (spontaneous)

Biomass and maintenance functions
1. Nucleoside-triphosphatase (ATP) (NTP1), EC 3.6.4.9
   ATP + H2O → ADP + H+ + Phosphate  (cytosol)
   Genes: rsgA [WP_013200481_1] or dnaK [WP_013200704_1] or ftsH [WP_013204023_1]
2. ATP maintenance requirement (ATPM), EC 3.6.1.15, 3.6.1.3, 3.6.1.5
   ATP + H2O → ADP + H+ + Phosphate  (cytosol)
   Genes: none (spontaneous)

Pyrimidine metabolism
1. Nucleoside-triphosphatase (UTP) (NTP7), EC 3.6.1.5
   H2O + UTP → H+ + Phosphate + UDP  (cytosol)
   Genes: EBC_RS21440 [WP_013203965_1]

Nitrite metabolism
1. NTRARz
   Nitrate + Reduced thioredoxin → H2O + Nitrite + Oxidized thioredoxin  (cytosol)
   Genes: EBC_RS06560 [WP_013201007_1]

ORN transport
1. Ornithine transport via ABC system (ORNabc), EC 3.6.3.21
   ATP [cytosol] + H2O [cytosol] + Ornithine [extracellular space] → ADP [cytosol] + H+ [cytosol] + Ornithine [cytosol] + Phosphate [cytosol]
   Genes: hisP [WP_013203116_1] and EBC_RS17210 [WP_013203117_1] and EBC_RS17215 [WP_013203118_1] and argT [WP_013203119_1]

Amino Acid Metabolism
1. Ornithine transacetylase (ORNTAC), EC 2.3.1.35
   N2-Acetyl-L-ornithine + L-Glutamate ⇌ N-Acetyl-L-glutamate + Ornithine  (cytosol)
   Genes: EBC_RS08800 [WP_013201437_1]

Photorespiration/Glyoxylate Degredation
1. Oxalate decarboxylase (OXADC), EC 4.1.1.2
   H+ + Oxalate → CO2 + Formate  (cytosol)
   Genes: EBC_RS22515 [WP_013204166_1] or EBC_RS20715 [WP_041692123_1]

Gluconeogenesis
1. Pyruvate dehydrogenase (lipoamide) (PDHa), EC 1.2.4.1
   H+ + Pyruvate + Lipoamide → CO2 + S-Acetyldihydrolipoamide  (cytosol)
2. Pyruvate dehydrogenase (dihydrolipoamide) reversible (PDHbr), EC 2.3.1.12
   CoA + S-Acetyldihydrolipoamide ⇌ Acetyl-CoA + Dihydrolipoamide  (cytosol)

TCA cycle
1. Pyruvate dehydrogenase (dihydrolipoamide dehydrogenase) reversible (PDHcr), EC 1.8.1.4
   NAD+ + Dihydrolipoamide → H+ + NADH + Lipoamide  (cytosol)
   Genes: EBC_RS23195 [WP_013204308_1]

Respiration
1. Polyphosphate kinase (PPK2r)
   ATP + Diphosphate → ADP + Inorganic triphosphate  (cytosol)
   Genes: ppk2 [WP_013201389_1] or ppk1 [WP_013203375_1]
2. Polyphosphate kinase (PPKr)
   ATP + Phosphate → ADP + Diphosphate  (cytosol)
   Genes: ppk2 [WP_013201389_1] or ppk1 [WP_013203375_1]

Vitamin B6 metabolism
1. Pyridoxine oxidase (PYDXNO), EC 1.4.3.5
   O2 + Pyridoxine → Hydrogen peroxide + Pyridoxal  (cytosol)
   Genes: nnr [WP_013200484_1]

Alternate Carbon source
1. Raffinose hydrolase (RAFHpp), EC 3.2.1.26
   H2O + Raffinose → D-Fructose + Melibiose  (periplasm)

PEP-dependent transporter
1. D-sorbitol transport via PEP:Pyr PTS (SBTpts)
   Phosphoenolpyruvate [cytosol] + D-Sorbitol [extracellular space] → Pyruvate [cytosol] + D-Sorbitol 6-phosphate [cytosol]
   Genes: EBC_RS14695 [WP_013202609_1] and srlE [WP_013202610_1] and srlA [WP_013202611_1] and ptsH [WP_013203290_1] and ptsI [WP_013203291_1]

Secondary transporters
1. D sorbitol transport in via proton symport (SBTt2)
   H+ [extracellular space] + D-Sorbitol [extracellular space] → H+ [cytosol] + D-Sorbitol [cytosol]
   Genes: EBC_RS05365 [WP_013200780_1]

Aromatic Compound degradation
1. Succinyl:benzoate CoA transferase (SUCBZT1)
   4 H+ + Succinyl-CoA + Benzoate ⇌ Succinate + Benzoyl-CoA  (cytosol)
   Genes: EBC_RS18960 [WP_013203470_1]
2. Succinyl:4-hydroxybenzoate CoA transferase (SUCBZT2)
   4-Hydroxybenzoate + Succinyl-CoA ⇌ Succinate + 4 hydroxybenoyl CoA  (cytosol)
   Genes: EBC_RS18960 [WP_013203470_1]

Cofactor and Prosthetic Group Metabolism
1. Hydrogen peroxide reductase (thioredoxin) (THIORDXi), EC 1.11.1.16
   Hydrogen peroxide + Reduced thioredoxin → 2 H2O + Oxidized thioredoxin  (cytosol)
   Genes: EBC_RS11255 [WP_013201910_1] or (trxA [WP_013200232_1] and bcp [WP_013203356_1]) or (bcp [WP_013203356_1] and trxC [WP_013203468_1])

Thiamine metabolism
1. Thiaminase (TMN), EC 3.5.99.2
   H2O + Thiamin → 4-Amino-5-hydroxymethyl-2-methylpyrimidine + 4-Methyl-5-(2-hydroxyethyl)-thiazole + H+  (cytosol)
   Genes: tenA [WP_013202736_1]

Tryptophan metabolism
1. Tryptophan transaminase (TRPTA), EC 2.6.1.27
   2-Oxoglutarate + L-Tryptophan ⇌ L-Glutamate + Indolepyruvate  (cytosol)
   Genes: EBC_RS02080 [WP_013200177_1] or EBC_RS02800 [WP_013200300_1] or gsiC [WP_013201473_1] or pdxR [WP_013203134_1] or EBC_RS20785 [WP_013203830_1] or WP_041691861.1

Transport, ABC system
1. Urea transport via ABC system (periplasm) (UREAabcpp)
   ATP [cytosol] + H2O [cytosol] + Urea [periplasm] → ADP [cytosol] + H+ [cytosol] + Phosphate [cytosol] + Urea [cytosol]
   Genes: urtE [WP_013200669_1] and urtD [WP_013200670_1] and urtC [WP_013200671_1] and urtB [WP_013200672_1] and urtA [WP_013200673_1]

Nucleotides and nucleic acids
1. Uricase (URIC), EC 1.7.3.3
   2 H2O + O2 + Urate → Allantoin + CO2 + Hydrogen peroxide  (cytosol)
   Genes: hpxA [WP_013200886_1] and uraD [WP_013200899_1] and uraH [WP_013200900_1] and hpxO [WP_013202287_1]